maker-scaffold10196-snap-gene-0.15 targets (part 4 of 5)
Castanea mollissima, PlantRegMap

Genes with the motif in their promoter, continued:
maker-scaffold02052-snap-gene-0.25, maker-scaffold02054-augustus-gene-0.28, maker-scaffold02055-snap-gene-0.23, maker-scaffold02057-snap-gene-0.32, maker-scaffold02060-augustus-gene-0.33, maker-scaffold02060-snap-gene-0.40, maker-scaffold02060-snap-gene-0.43, maker-scaffold02065-snap-gene-0.32, maker-scaffold02069-augustus-gene-0.15, maker-scaffold02081-augustus-gene-0.35, maker-scaffold02081-augustus-gene-0.36, maker-scaffold02112-augustus-gene-0.16, maker-scaffold02114-augustus-gene-0.15, maker-scaffold02120-snap-gene-0.33, maker-scaffold02124-augustus-gene-0.27, maker-scaffold02135-augustus-gene-0.25, maker-scaffold02135-augustus-gene-0.28, maker-scaffold02140-augustus-gene-0.22, maker-scaffold02149-snap-gene-0.34, maker-scaffold02150-snap-gene-0.26, maker-scaffold02154-snap-gene-0.26, maker-scaffold02171-snap-gene-0.25, maker-scaffold02174-snap-gene-0.23, maker-scaffold02184-snap-gene-0.27, maker-scaffold02203-augustus-gene-0.25,
maker-scaffold02204-augustus-gene-0.34, maker-scaffold02204-snap-gene-0.35, maker-scaffold02205-augustus-gene-0.35, maker-scaffold02215-snap-gene-0.29, maker-scaffold02222-augustus-gene-0.14, maker-scaffold02228-snap-gene-0.38, maker-scaffold02240-augustus-gene-0.24, maker-scaffold02260-augustus-gene-0.22, maker-scaffold02266-augustus-gene-0.22, maker-scaffold02273-snap-gene-0.31, maker-scaffold02275-augustus-gene-0.16, maker-scaffold02277-augustus-gene-0.8, maker-scaffold02285-augustus-gene-0.24, maker-scaffold02288-augustus-gene-0.30, maker-scaffold02299-snap-gene-0.31, maker-scaffold02303-augustus-gene-0.25, maker-scaffold02318-snap-gene-0.14, maker-scaffold02330-augustus-gene-0.13, maker-scaffold02332-augustus-gene-0.29, maker-scaffold02332-snap-gene-0.37, maker-scaffold02349-snap-gene-0.22, maker-scaffold02351-snap-gene-0.23, maker-scaffold02357-snap-gene-0.29, maker-scaffold02368-snap-gene-0.29, maker-scaffold02372-snap-gene-0.43,
maker-scaffold02378-snap-gene-0.33, maker-scaffold02379-snap-gene-0.32, maker-scaffold02385-snap-gene-0.21, maker-scaffold02402-snap-gene-0.20, maker-scaffold02406-snap-gene-0.26, maker-scaffold02421-augustus-gene-0.13, maker-scaffold02425-augustus-gene-0.20, maker-scaffold02432-snap-gene-0.33, maker-scaffold02436-augustus-gene-0.22, maker-scaffold02438-augustus-gene-0.28, maker-scaffold02443-augustus-gene-0.21, maker-scaffold02456-snap-gene-0.21, maker-scaffold02462-augustus-gene-0.13, maker-scaffold02463-snap-gene-0.33, maker-scaffold02471-augustus-gene-0.27, maker-scaffold02474-augustus-gene-0.29, maker-scaffold02477-augustus-gene-0.16, maker-scaffold02481-augustus-gene-0.19, maker-scaffold02488-snap-gene-0.35, maker-scaffold02501-augustus-gene-0.37, maker-scaffold02503-snap-gene-0.14, maker-scaffold02505-augustus-gene-0.20, maker-scaffold02523-snap-gene-0.12, maker-scaffold02524-augustus-gene-0.17, maker-scaffold02524-augustus-gene-0.20,
maker-scaffold02524-snap-gene-0.28, maker-scaffold02526-augustus-gene-0.20, maker-scaffold02530-snap-gene-0.34, maker-scaffold02531-augustus-gene-0.21, maker-scaffold02536-snap-gene-0.21, maker-scaffold02537-augustus-gene-0.11, maker-scaffold02557-snap-gene-0.14, maker-scaffold02560-augustus-gene-0.20, maker-scaffold02562-augustus-gene-0.23, maker-scaffold02563-augustus-gene-0.16, maker-scaffold02564-augustus-gene-0.12, maker-scaffold02569-augustus-gene-0.18, maker-scaffold02576-snap-gene-0.24, maker-scaffold02580-snap-gene-0.34, maker-scaffold02595-augustus-gene-0.25, maker-scaffold02595-snap-gene-0.26, maker-scaffold02597-augustus-gene-0.28, maker-scaffold02606-snap-gene-0.34, maker-scaffold02606-snap-gene-0.35, maker-scaffold02616-snap-gene-0.26, maker-scaffold02623-augustus-gene-0.25, maker-scaffold02628-snap-gene-0.29, maker-scaffold02631-snap-gene-0.29, maker-scaffold02640-augustus-gene-0.8, maker-scaffold02644-augustus-gene-0.36,
maker-scaffold02648-snap-gene-0.13, maker-scaffold02650-snap-gene-0.25, maker-scaffold02654-snap-gene-0.40, maker-scaffold02655-snap-gene-0.28, maker-scaffold02660-augustus-gene-0.16, maker-scaffold02662-augustus-gene-0.22, maker-scaffold02668-snap-gene-0.26, maker-scaffold02676-augustus-gene-0.32, maker-scaffold02677-snap-gene-0.23, maker-scaffold02682-snap-gene-0.25, maker-scaffold02685-augustus-gene-0.24, maker-scaffold02688-augustus-gene-0.23, maker-scaffold02691-augustus-gene-0.20, maker-scaffold02692-augustus-gene-0.20, maker-scaffold02693-snap-gene-0.34, maker-scaffold02698-augustus-gene-0.21, maker-scaffold02706-snap-gene-0.13, maker-scaffold02707-augustus-gene-0.21, maker-scaffold02713-augustus-gene-0.23, maker-scaffold02715-augustus-gene-0.22, maker-scaffold02728-augustus-gene-0.38, maker-scaffold02735-augustus-gene-0.27, maker-scaffold02737-snap-gene-0.27, maker-scaffold02758-snap-gene-0.16, maker-scaffold02769-snap-gene-0.23,
maker-scaffold02778-augustus-gene-0.16, maker-scaffold02786-augustus-gene-0.21, maker-scaffold02786-augustus-gene-0.22, maker-scaffold02793-snap-gene-0.25, maker-scaffold02806-augustus-gene-0.23, maker-scaffold02808-augustus-gene-0.3, maker-scaffold02811-augustus-gene-0.20, maker-scaffold02812-snap-gene-0.36, maker-scaffold02813-augustus-gene-0.14, maker-scaffold02813-augustus-gene-0.15, maker-scaffold02816-augustus-gene-0.19, maker-scaffold02819-augustus-gene-0.29, maker-scaffold02830-augustus-gene-0.24, maker-scaffold02847-augustus-gene-0.22, maker-scaffold02866-augustus-gene-0.12, maker-scaffold02873-augustus-gene-0.24, maker-scaffold02874-snap-gene-0.14, maker-scaffold02881-augustus-gene-0.26, maker-scaffold02890-augustus-gene-0.17, maker-scaffold02896-snap-gene-0.32, maker-scaffold02899-snap-gene-0.16, maker-scaffold02908-augustus-gene-0.24, maker-scaffold02913-snap-gene-0.25, maker-scaffold02914-augustus-gene-0.14, maker-scaffold02926-snap-gene-0.28,
maker-scaffold02933-augustus-gene-0.13, maker-scaffold02951-augustus-gene-0.24, maker-scaffold02951-augustus-gene-0.25, maker-scaffold02957-snap-gene-0.21, maker-scaffold02978-augustus-gene-0.25, maker-scaffold02983-snap-gene-0.20, maker-scaffold02993-snap-gene-0.23, maker-scaffold02999-augustus-gene-0.26, maker-scaffold03012-snap-gene-0.24, maker-scaffold03013-snap-gene-0.22, maker-scaffold03017-snap-gene-0.18, maker-scaffold03017-snap-gene-0.19, maker-scaffold03025-augustus-gene-0.15, maker-scaffold03029-augustus-gene-0.33, maker-scaffold03046-snap-gene-0.16, maker-scaffold03053-snap-gene-0.13, maker-scaffold03056-snap-gene-0.18, maker-scaffold03059-augustus-gene-0.22, maker-scaffold03060-snap-gene-0.14, maker-scaffold03068-augustus-gene-0.12, maker-scaffold03068-snap-gene-0.13, maker-scaffold03074-snap-gene-0.31, maker-scaffold03075-augustus-gene-0.21, maker-scaffold03079-snap-gene-0.29, maker-scaffold03091-augustus-gene-0.19,
maker-scaffold03105-snap-gene-0.20, maker-scaffold03107-augustus-gene-0.21, maker-scaffold03113-augustus-gene-0.13, maker-scaffold03113-snap-gene-0.21, maker-scaffold03116-snap-gene-0.23, maker-scaffold03122-snap-gene-0.22, maker-scaffold03131-snap-gene-0.30, maker-scaffold03138-snap-gene-0.16, maker-scaffold03148-snap-gene-0.26, maker-scaffold03162-snap-gene-0.26, maker-scaffold03165-snap-gene-0.20, maker-scaffold03176-augustus-gene-0.12, maker-scaffold03181-snap-gene-0.24, maker-scaffold03185-augustus-gene-0.21, maker-scaffold03217-augustus-gene-0.14, maker-scaffold03218-augustus-gene-0.21, maker-scaffold03228-snap-gene-0.26, maker-scaffold03228-snap-gene-0.29, maker-scaffold03241-augustus-gene-0.18, maker-scaffold03253-snap-gene-0.20, maker-scaffold03255-augustus-gene-0.17, maker-scaffold03257-snap-gene-0.25, maker-scaffold03259-augustus-gene-0.38, maker-scaffold03265-snap-gene-0.29, maker-scaffold03267-snap-gene-0.18,
maker-scaffold03277-augustus-gene-0.22, maker-scaffold03295-snap-gene-0.26, maker-scaffold03300-snap-gene-0.26, maker-scaffold03323-snap-gene-0.26, maker-scaffold03324-augustus-gene-0.19, maker-scaffold03324-augustus-gene-0.20, maker-scaffold03326-augustus-gene-0.28, maker-scaffold03351-augustus-gene-0.25, maker-scaffold03354-snap-gene-0.29, maker-scaffold03359-augustus-gene-0.17, maker-scaffold03365-snap-gene-0.23, maker-scaffold03371-augustus-gene-0.23, maker-scaffold03406-snap-gene-0.29, maker-scaffold03406-snap-gene-0.30, maker-scaffold03412-snap-gene-0.16, maker-scaffold03417-augustus-gene-0.28, maker-scaffold03433-augustus-gene-0.19, maker-scaffold03449-snap-gene-0.23, maker-scaffold03450-snap-gene-0.22, maker-scaffold03451-snap-gene-0.15, maker-scaffold03465-snap-gene-0.20, maker-scaffold03477-snap-gene-0.15, maker-scaffold03487-augustus-gene-0.16, maker-scaffold03490-augustus-gene-0.23, maker-scaffold03493-snap-gene-0.17,
maker-scaffold03502-augustus-gene-0.28, maker-scaffold03506-augustus-gene-0.17, maker-scaffold03509-augustus-gene-0.22, maker-scaffold03517-augustus-gene-0.24, maker-scaffold03526-augustus-gene-0.20, maker-scaffold03527-augustus-gene-0.20, maker-scaffold03531-snap-gene-0.22, maker-scaffold03555-augustus-gene-0.16, maker-scaffold03571-snap-gene-0.18, maker-scaffold03577-snap-gene-0.23, maker-scaffold03580-augustus-gene-0.25, maker-scaffold03602-snap-gene-0.20, maker-scaffold03603-augustus-gene-0.22, maker-scaffold03619-augustus-gene-0.21, maker-scaffold03620-augustus-gene-0.13, maker-scaffold03621-snap-gene-0.31, maker-scaffold03624-augustus-gene-0.17, maker-scaffold03626-augustus-gene-0.24, maker-scaffold03627-augustus-gene-0.13, maker-scaffold03643-augustus-gene-0.21, maker-scaffold03643-augustus-gene-0.22, maker-scaffold03644-augustus-gene-0.21, maker-scaffold03656-augustus-gene-0.17, maker-scaffold03659-augustus-gene-0.18, maker-scaffold03660-augustus-gene-0.18,
maker-scaffold03661-snap-gene-0.25, maker-scaffold03666-snap-gene-0.17, maker-scaffold03703-augustus-gene-0.18, maker-scaffold03728-snap-gene-0.14, maker-scaffold03734-snap-gene-0.30, maker-scaffold03760-augustus-gene-0.14, maker-scaffold03763-augustus-gene-0.19, maker-scaffold03765-augustus-gene-0.26, maker-scaffold03771-augustus-gene-0.16, maker-scaffold03783-snap-gene-0.36, maker-scaffold03787-augustus-gene-0.23, maker-scaffold03803-augustus-gene-0.16, maker-scaffold03822-snap-gene-0.17, maker-scaffold03830-augustus-gene-0.16, maker-scaffold03857-augustus-gene-0.23, maker-scaffold03861-snap-gene-0.19, maker-scaffold03869-augustus-gene-0.30, maker-scaffold03876-augustus-gene-0.22, maker-scaffold03881-augustus-gene-0.20, maker-scaffold03887-augustus-gene-0.21, maker-scaffold03890-snap-gene-0.26, maker-scaffold03906-snap-gene-0.17, maker-scaffold03923-snap-gene-0.15, maker-scaffold03941-snap-gene-0.29, maker-scaffold03945-augustus-gene-0.23,
maker-scaffold03946-snap-gene-0.16, maker-scaffold03953-augustus-gene-0.14, maker-scaffold03974-snap-gene-0.22, maker-scaffold03974-snap-gene-0.24, maker-scaffold03986-snap-gene-0.12, maker-scaffold04017-snap-gene-0.27, maker-scaffold04019-augustus-gene-0.16, maker-scaffold04023-snap-gene-0.23, maker-scaffold04030-augustus-gene-0.12, maker-scaffold04041-snap-gene-0.21, maker-scaffold04049-snap-gene-0.26, maker-scaffold04068-augustus-gene-0.19, maker-scaffold04084-snap-gene-0.21, maker-scaffold04091-snap-gene-0.22, maker-scaffold04095-augustus-gene-0.12, maker-scaffold04137-snap-gene-0.21, maker-scaffold04142-snap-gene-0.17, maker-scaffold04154-snap-gene-0.20, maker-scaffold04159-snap-gene-0.28, maker-scaffold04161-snap-gene-0.26, maker-scaffold04173-augustus-gene-0.12, maker-scaffold04189-snap-gene-0.19, maker-scaffold04209-snap-gene-0.17, maker-scaffold04215-augustus-gene-0.15, maker-scaffold04219-augustus-gene-0.14,
maker-scaffold04231-augustus-gene-0.29, maker-scaffold04252-augustus-gene-0.10, maker-scaffold04252-augustus-gene-0.9, maker-scaffold04256-snap-gene-0.18, maker-scaffold04266-snap-gene-0.15, maker-scaffold04298-augustus-gene-0.15, maker-scaffold04300-snap-gene-0.28, maker-scaffold04316-snap-gene-0.20, maker-scaffold04324-snap-gene-0.13, maker-scaffold04325-augustus-gene-0.6, maker-scaffold04332-augustus-gene-0.14, maker-scaffold04333-augustus-gene-0.12, maker-scaffold04339-snap-gene-0.19, maker-scaffold04347-augustus-gene-0.10, maker-scaffold04388-snap-gene-0.19, maker-scaffold04391-augustus-gene-0.12, maker-scaffold04399-augustus-gene-0.12, maker-scaffold04411-augustus-gene-0.15, maker-scaffold04411-snap-gene-0.16, maker-scaffold04414-snap-gene-0.27, maker-scaffold04418-augustus-gene-0.7, maker-scaffold04425-augustus-gene-0.12, maker-scaffold04448-snap-gene-0.14, maker-scaffold04454-snap-gene-0.11, maker-scaffold04459-augustus-gene-0.23,
maker-scaffold04459-snap-gene-0.25, maker-scaffold04461-augustus-gene-0.22, maker-scaffold04463-snap-gene-0.6, maker-scaffold04465-augustus-gene-0.26, maker-scaffold04474-snap-gene-0.21, maker-scaffold04477-augustus-gene-0.15, maker-scaffold04502-snap-gene-0.30, maker-scaffold04508-augustus-gene-0.9, maker-scaffold04515-snap-gene-0.13, maker-scaffold04530-augustus-gene-0.14, maker-scaffold04535-snap-gene-0.21, maker-scaffold04553-snap-gene-0.13, maker-scaffold04558-augustus-gene-0.8, maker-scaffold04564-augustus-gene-0.12, maker-scaffold04565-augustus-gene-0.12, maker-scaffold04578-snap-gene-0.25, maker-scaffold04583-augustus-gene-0.15, maker-scaffold04599-augustus-gene-0.12, maker-scaffold04603-augustus-gene-0.23, maker-scaffold04607-augustus-gene-0.12, maker-scaffold04616-augustus-gene-0.19, maker-scaffold04623-snap-gene-0.11, maker-scaffold04652-augustus-gene-0.16, maker-scaffold04662-augustus-gene-0.23, maker-scaffold04665-augustus-gene-0.12,
maker-scaffold04679-augustus-gene-0.18, maker-scaffold04689-snap-gene-0.11, maker-scaffold04702-snap-gene-0.13, maker-scaffold04702-snap-gene-0.15, maker-scaffold04711-snap-gene-0.16, maker-scaffold04713-snap-gene-0.32, maker-scaffold04747-augustus-gene-0.13, maker-scaffold04748-snap-gene-0.20, maker-scaffold04765-snap-gene-0.14, maker-scaffold04770-augustus-gene-0.22, maker-scaffold04772-augustus-gene-0.17, maker-scaffold04777-augustus-gene-0.19, maker-scaffold04782-snap-gene-0.25, maker-scaffold04791-augustus-gene-0.14, maker-scaffold04793-augustus-gene-0.3, maker-scaffold04813-snap-gene-0.23, maker-scaffold04829-augustus-gene-0.14, maker-scaffold04844-augustus-gene-0.17, maker-scaffold04846-snap-gene-0.25, maker-scaffold04870-snap-gene-0.17, maker-scaffold04909-snap-gene-0.33, maker-scaffold04941-snap-gene-0.15, maker-scaffold04942-augustus-gene-0.14, maker-scaffold04950-augustus-gene-0.15, maker-scaffold04950-snap-gene-0.22,
maker-scaffold04952-augustus-gene-0.20, maker-scaffold04955-snap-gene-0.15, maker-scaffold04980-augustus-gene-0.6, maker-scaffold04981-augustus-gene-0.2, maker-scaffold04982-augustus-gene-0.16, maker-scaffold05001-augustus-gene-0.10, maker-scaffold05007-augustus-gene-0.17, maker-scaffold05013-augustus-gene-0.7, maker-scaffold05018-augustus-gene-0.21, maker-scaffold05055-snap-gene-0.12, maker-scaffold05106-augustus-gene-0.10, maker-scaffold05112-snap-gene-0.16, maker-scaffold05125-snap-gene-0.14, maker-scaffold05133-snap-gene-0.25, maker-scaffold05202-snap-gene-0.11, maker-scaffold05209-snap-gene-0.14, maker-scaffold05214-snap-gene-0.21, maker-scaffold05221-snap-gene-0.7, maker-scaffold05253-snap-gene-0.15, maker-scaffold05259-snap-gene-0.13, maker-scaffold05264-snap-gene-0.17, maker-scaffold05271-snap-gene-0.17, maker-scaffold05284-snap-gene-0.19, maker-scaffold05297-augustus-gene-0.9, maker-scaffold05319-augustus-gene-0.11,
maker-scaffold05328-augustus-gene-0.12, maker-scaffold05330-snap-gene-0.15, maker-scaffold05335-augustus-gene-0.12, maker-scaffold05337-augustus-gene-0.13, maker-scaffold05339-snap-gene-0.12, maker-scaffold05344-snap-gene-0.15, maker-scaffold05361-augustus-gene-0.16, maker-scaffold05362-augustus-gene-0.12, maker-scaffold05364-augustus-gene-0.7, maker-scaffold05367-augustus-gene-0.13, maker-scaffold05372-augustus-gene-0.5, maker-scaffold05415-snap-gene-0.13, maker-scaffold05416-snap-gene-0.19, maker-scaffold05418-augustus-gene-0.12, maker-scaffold05419-snap-gene-0.10, maker-scaffold05435-augustus-gene-0.16, maker-scaffold05442-snap-gene-0.15, maker-scaffold05485-augustus-gene-0.18, maker-scaffold05487-augustus-gene-0.19, maker-scaffold05498-augustus-gene-0.12, maker-scaffold05515-snap-gene-0.9, maker-scaffold05517-snap-gene-0.18, maker-scaffold05524-snap-gene-0.26, maker-scaffold05533-augustus-gene-0.5, maker-scaffold05540-augustus-gene-0.9,
maker-scaffold05540-snap-gene-0.13, maker-scaffold05558-snap-gene-0.12, maker-scaffold05570-augustus-gene-0.17, maker-scaffold05576-snap-gene-0.22, maker-scaffold05603-snap-gene-0.9, maker-scaffold05619-augustus-gene-0.14, maker-scaffold05665-augustus-gene-0.6, maker-scaffold05685-snap-gene-0.16, maker-scaffold05698-snap-gene-0.16, maker-scaffold05702-augustus-gene-0.13, maker-scaffold05702-snap-gene-0.17, maker-scaffold05711-snap-gene-0.19, maker-scaffold05713-snap-gene-0.18, maker-scaffold05719-snap-gene-0.16, maker-scaffold05730-snap-gene-0.21, maker-scaffold05746-augustus-gene-0.11, maker-scaffold05746-augustus-gene-0.9, maker-scaffold05767-augustus-gene-0.19, maker-scaffold05802-augustus-gene-0.12, maker-scaffold05865-augustus-gene-0.9, maker-scaffold05882-augustus-gene-0.9, maker-scaffold05894-snap-gene-0.11, maker-scaffold05911-augustus-gene-0.14, maker-scaffold05925-snap-gene-0.9, maker-scaffold05939-snap-gene-0.19,
maker-scaffold05971-augustus-gene-0.9, maker-scaffold05977-snap-gene-0.20, maker-scaffold05998-snap-gene-0.12, maker-scaffold06007-augustus-gene-0.21, maker-scaffold06012-augustus-gene-0.14, maker-scaffold06015-snap-gene-0.13, maker-scaffold06051-augustus-gene-0.14, maker-scaffold06064-snap-gene-0.15, maker-scaffold06090-augustus-gene-0.13, maker-scaffold06110-snap-gene-0.16, maker-scaffold06121-augustus-gene-0.11, maker-scaffold06138-augustus-gene-0.13, maker-scaffold06140-augustus-gene-0.11, maker-scaffold06152-augustus-gene-0.15, maker-scaffold06172-snap-gene-0.18, maker-scaffold06178-augustus-gene-0.12, maker-scaffold06179-snap-gene-0.13, maker-scaffold06186-augustus-gene-0.14, maker-scaffold06186-snap-gene-0.18, maker-scaffold06189-snap-gene-0.17, maker-scaffold06201-snap-gene-0.22, maker-scaffold06216-snap-gene-0.14, maker-scaffold06244-augustus-gene-0.9, maker-scaffold06262-snap-gene-0.16, maker-scaffold06264-snap-gene-0.15,
maker-scaffold06294-snap-gene-0.15, maker-scaffold06320-augustus-gene-0.9, maker-scaffold06343-snap-gene-0.11, maker-scaffold06357-snap-gene-0.17, maker-scaffold06363-augustus-gene-0.15, maker-scaffold06381-augustus-gene-0.14, maker-scaffold06384-snap-gene-0.20, maker-scaffold06398-augustus-gene-0.11, maker-scaffold06429-augustus-gene-0.18, maker-scaffold06447-snap-gene-0.16, maker-scaffold06455-snap-gene-0.18, maker-scaffold06469-augustus-gene-0.10, maker-scaffold06472-snap-gene-0.15, maker-scaffold06483-augustus-gene-0.11, maker-scaffold06494-snap-gene-0.10, maker-scaffold06494-snap-gene-0.9, maker-scaffold06495-augustus-gene-0.10, maker-scaffold06505-snap-gene-0.3, maker-scaffold06518-snap-gene-0.9, maker-scaffold06527-snap-gene-0.17, maker-scaffold06532-augustus-gene-0.19, maker-scaffold06560-snap-gene-0.17, maker-scaffold06573-snap-gene-0.13, maker-scaffold06582-snap-gene-0.15, maker-scaffold06588-augustus-gene-0.11,
maker-scaffold06594-augustus-gene-0.17, maker-scaffold06619-snap-gene-0.10, maker-scaffold06636-augustus-gene-0.10, maker-scaffold06643-snap-gene-0.6, maker-scaffold06673-augustus-gene-0.15, maker-scaffold06681-snap-gene-0.11, maker-scaffold06687-snap-gene-0.16, maker-scaffold06715-augustus-gene-0.11, maker-scaffold06715-snap-gene-0.12, maker-scaffold06747-snap-gene-0.10, maker-scaffold06758-snap-gene-0.13, maker-scaffold06765-augustus-gene-0.11, maker-scaffold06765-snap-gene-0.16, maker-scaffold06774-augustus-gene-0.12, maker-scaffold06796-snap-gene-0.15, maker-scaffold06828-snap-gene-0.7, maker-scaffold06870-augustus-gene-0.14, maker-scaffold06890-snap-gene-0.9, maker-scaffold06900-augustus-gene-0.12, maker-scaffold06914-snap-gene-0.15, maker-scaffold06968-snap-gene-0.18, maker-scaffold06975-augustus-gene-0.10, maker-scaffold06984-snap-gene-0.8, maker-scaffold07006-snap-gene-0.15, maker-scaffold07010-augustus-gene-0.17,
maker-scaffold07038-snap-gene-0.16, maker-scaffold07093-snap-gene-0.16, maker-scaffold07094-augustus-gene-0.7, maker-scaffold07102-snap-gene-0.19, maker-scaffold07115-augustus-gene-0.6, maker-scaffold07161-augustus-gene-0.12, maker-scaffold07206-snap-gene-0.16, maker-scaffold07206-snap-gene-0.17, maker-scaffold07235-augustus-gene-0.8, maker-scaffold07239-augustus-gene-0.9, maker-scaffold07247-augustus-gene-0.8, maker-scaffold07293-augustus-gene-0.10, maker-scaffold07303-augustus-gene-0.14, maker-scaffold07312-augustus-gene-0.19, maker-scaffold07312-augustus-gene-0.20, maker-scaffold07324-augustus-gene-0.14, maker-scaffold07336-snap-gene-0.13, maker-scaffold07375-snap-gene-0.20, maker-scaffold07390-snap-gene-0.6, maker-scaffold07528-snap-gene-0.23, maker-scaffold07541-snap-gene-0.17, maker-scaffold07581-snap-gene-0.5, maker-scaffold07582-augustus-gene-0.11, maker-scaffold07603-augustus-gene-0.9, maker-scaffold07614-augustus-gene-0.14,
maker-scaffold07626-snap-gene-0.7, maker-scaffold07641-augustus-gene-0.12, maker-scaffold07650-augustus-gene-0.11, maker-scaffold07652-augustus-gene-0.10, maker-scaffold07669-snap-gene-0.18, maker-scaffold07693-augustus-gene-0.16, maker-scaffold07731-snap-gene-0.12, maker-scaffold07731-snap-gene-0.14, maker-scaffold07775-snap-gene-0.19, maker-scaffold07779-snap-gene-0.17, maker-scaffold07783-augustus-gene-0.15, maker-scaffold07796-snap-gene-0.10, maker-scaffold07824-augustus-gene-0.2, maker-scaffold07864-snap-gene-0.22, maker-scaffold07888-snap-gene-0.11, maker-scaffold07894-augustus-gene-0.11, maker-scaffold07931-augustus-gene-0.7, maker-scaffold07957-augustus-gene-0.12, maker-scaffold07994-snap-gene-0.18, maker-scaffold08000-snap-gene-0.14, maker-scaffold08019-snap-gene-0.23, maker-scaffold08025-augustus-gene-0.12, maker-scaffold08031-augustus-gene-0.5, maker-scaffold08068-snap-gene-0.16, maker-scaffold08075-snap-gene-0.3,
maker-scaffold08106-snap-gene-0.9, maker-scaffold08112-snap-gene-0.12, maker-scaffold08115-snap-gene-0.14, maker-scaffold08115-snap-gene-0.17, maker-scaffold08150-augustus-gene-0.14, maker-scaffold08152-augustus-gene-0.6, maker-scaffold08156-augustus-gene-0.10, maker-scaffold08197-augustus-gene-0.9, maker-scaffold08205-snap-gene-0.16, maker-scaffold08212-augustus-gene-0.7, maker-scaffold08216-augustus-gene-0.7, maker-scaffold08222-augustus-gene-0.10, maker-scaffold08225-augustus-gene-0.9, maker-scaffold08243-snap-gene-0.15, maker-scaffold08257-snap-gene-0.11, maker-scaffold08258-snap-gene-0.19, maker-scaffold08272-snap-gene-0.6, maker-scaffold08281-snap-gene-0.11, maker-scaffold08296-snap-gene-0.14, maker-scaffold08318-snap-gene-0.20, maker-scaffold08322-augustus-gene-0.12, maker-scaffold08343-snap-gene-0.6, maker-scaffold08385-snap-gene-0.12, maker-scaffold08389-snap-gene-0.14, maker-scaffold08408-snap-gene-0.10,
maker-scaffold08434-augustus-gene-0.18, maker-scaffold08440-augustus-gene-0.10, maker-scaffold08446-snap-gene-0.14, maker-scaffold08460-augustus-gene-0.4, maker-scaffold08476-snap-gene-0.12, maker-scaffold08520-snap-gene-0.8, maker-scaffold08521-augustus-gene-0.2, maker-scaffold08532-snap-gene-0.12, maker-scaffold08547-augustus-gene-0.10, maker-scaffold08587-augustus-gene-0.10, maker-scaffold08595-snap-gene-0.12, maker-scaffold08610-snap-gene-0.7, maker-scaffold08619-augustus-gene-0.11, maker-scaffold08643-augustus-gene-0.7, maker-scaffold08646-snap-gene-0.6, maker-scaffold08656-augustus-gene-0.8, maker-scaffold08680-snap-gene-0.14, maker-scaffold08711-snap-gene-0.14, maker-scaffold08720-snap-gene-0.5, maker-scaffold08763-augustus-gene-0.11, maker-scaffold08788-augustus-gene-0.4, maker-scaffold08841-augustus-gene-0.2, maker-scaffold08878-augustus-gene-0.15, maker-scaffold08882-snap-gene-0.13, maker-scaffold08900-snap-gene-0.20,
maker-scaffold08905-snap-gene-0.8, maker-scaffold08910-snap-gene-0.11, maker-scaffold08923-snap-gene-0.5, maker-scaffold08930-snap-gene-0.18, maker-scaffold08966-snap-gene-0.12, maker-scaffold09010-augustus-gene-0.9, maker-scaffold09027-snap-gene-0.9, maker-scaffold09042-snap-gene-0.17, maker-scaffold09043-snap-gene-0.9, maker-scaffold09054-snap-gene-0.16, maker-scaffold09069-augustus-gene-0.9, maker-scaffold09082-augustus-gene-0.12, maker-scaffold09100-augustus-gene-0.7, maker-scaffold09121-snap-gene-0.16, maker-scaffold09256-snap-gene-0.13, maker-scaffold09303-snap-gene-0.9, maker-scaffold09312-augustus-gene-0.11, maker-scaffold09322-augustus-gene-0.13, maker-scaffold09371-snap-gene-0.14, maker-scaffold09380-augustus-gene-0.11, maker-scaffold09402-snap-gene-0.12, maker-scaffold09407-snap-gene-0.5, maker-scaffold09408-snap-gene-0.11, maker-scaffold09412-snap-gene-0.15, maker-scaffold09422-snap-gene-0.5,
maker-scaffold09425-augustus-gene-0.10, maker-scaffold09433-snap-gene-0.6, maker-scaffold09446-snap-gene-0.13, maker-scaffold09472-augustus-gene-0.11, maker-scaffold09542-snap-gene-0.5, maker-scaffold09588-snap-gene-0.8, maker-scaffold09596-augustus-gene-0.16, maker-scaffold09633-augustus-gene-0.11, maker-scaffold09647-snap-gene-0.16, maker-scaffold09670-augustus-gene-0.7, maker-scaffold09672-snap-gene-0.14, maker-scaffold09683-augustus-gene-0.18, maker-scaffold09713-snap-gene-0.6, maker-scaffold09811-augustus-gene-0.6, maker-scaffold09854-snap-gene-0.12, maker-scaffold09862-snap-gene-0.8, maker-scaffold09910-snap-gene-0.14, maker-scaffold09933-snap-gene-0.11, maker-scaffold09965-augustus-gene-0.5, maker-scaffold09967-augustus-gene-0.8, maker-scaffold09973-snap-gene-0.10, maker-scaffold09983-augustus-gene-0.11, maker-scaffold10012-snap-gene-0.8, maker-scaffold10043-augustus-gene-0.9, maker-scaffold10059-snap-gene-0.10,
maker-scaffold10122-augustus-gene-0.2, maker-scaffold10129-snap-gene-0.5, maker-scaffold10158-snap-gene-0.16, maker-scaffold10184-snap-gene-0.10, maker-scaffold10196-augustus-gene-0.14, maker-scaffold10248-snap-gene-0.5, maker-scaffold10279-augustus-gene-0.4, maker-scaffold10290-snap-gene-0.10, maker-scaffold10350-snap-gene-0.13, maker-scaffold10377-augustus-gene-0.11, maker-scaffold10428-augustus-gene-0.10, maker-scaffold10429-augustus-gene-0.7, maker-scaffold10437-snap-gene-0.8, maker-scaffold10438-snap-gene-0.16, maker-scaffold10444-snap-gene-0.14, maker-scaffold10447-snap-gene-0.12, maker-scaffold10455-snap-gene-0.9, maker-scaffold10482-snap-gene-0.4, maker-scaffold10490-augustus-gene-0.10, maker-scaffold10490-augustus-gene-0.9, maker-scaffold10513-augustus-gene-0.12, maker-scaffold10546-snap-gene-0.12, maker-scaffold10556-snap-gene-0.5, maker-scaffold10580-augustus-gene-0.8, maker-scaffold10580-snap-gene-0.12
